MapMan bin: Lipid metabolism > phytosterol biosynthesis > phytosterol esterification
Species: Vaccinium macrocarpon
Database: MapMan bin assignment (PLAZA 5.0)
Identifier: 5.5.4
Parent bin: Lipid metabolism > phytosterol biosynthesis
Child terms with annotated genes: Lipid metabolism > phytosterol biosynthesis > phytosterol esterification > phospholipid:sterol acyltransferase (1); Lipid metabolism > phytosterol biosynthesis > phytosterol esterification > acyl-CoA:cholesterol acyltransferase (5)

Lipid metabolism > phytosterol biosynthesis > phytosterol esterification > phospholipid:sterol acyltransferase (1):
- vmacro02697

Lipid metabolism > phytosterol biosynthesis > phytosterol esterification > acyl-CoA:cholesterol acyltransferase (5):
vmacro15758, vmacro15756, vmacro15757, vmacro11578, vmacro03642
